Organism: Oryza australiensis

Inferred computationally, by protein orthology, from the curated rice pathway; names of forms and residue numbers follow that pathway's proteins.

Steps, following the curated links (steps without a link are placed after those that make their inputs):

Reaction 1: Conversion of InsP3 into InsP4
I(3,4,6)P3 + ATP -> I(3,4,5,6)P4 + ADP
Compartment: cytosol
Catalysed by: ITPK, inositol-1,3,4-trisphosphate 5-kinase activity (EC 2.7.1.159)
Where:
  I(3,4,6)P3 = 1D-myo-inositol 3,4,6-trisphosphate
  I(3,4,5,6)P4 = 1D-myo-inositol 3,4,5,6-tetrakisphosphate(8-)
  ITPK = any of Homologues of ITPK1, Homologues of ITPK6
  Homologues of ITPK1 = any of AuLcomp9593_c0_seq1, AuLcomp9593_c0_seq2, AuLcomp19581_c0_seq2, AuLcomp19581_c0_seq1, AuLcomp19580_c0_seq1, AuLcomp19581_c0_seq4, AuLcomp76567_c0_seq1, AuLcomp9594_c0_seq1, AuLcomp19581_c0_seq3, AuLcomp19580_c0_seq2, AuLcomp19580_c0_seq3, AuLcomp76678_c0_seq1
  Homologues of ITPK6 = any of AuLcomp26967_c0_seq1, AuLcomp26969_c0_seq1
Next: step 2

Reaction 2: Conversion of InsP4 into InsP5
I(3,4,5,6)P4 + ATP -> I(1,3,4,5,6)P5 + ADP
Compartment: cytosol
Catalysed by: ITPK, inositol-3,4,5,6-tetrakisphosphate 1-kinase activity (EC 2.7.1.134)
Where:
  I(1,3,4,5,6)P5 = myo-inositol 1,3,4,5,6-pentakisphosphate(10-)

Reaction 3: Conversion of Glu-6P into Inositol-3P
Glc6P -> I3P
Compartment: cytosol
Catalysed by: Homologues of MIPS1, inositol-3-phosphate synthase activity (EC 5.5.1.4)
Where:
  Glc6P = D-glucopyranose 6-phosphate
  I3P = 1D-myo-inositol 3-phosphate
  Homologues of MIPS1 = any of AuLcomp2499_c0_seq1, AuLcomp2498_c0_seq1
Next: step 4

Reaction 4: Conversion of Inositol-3P into InsP2
I3P + ATP -> I(3,4)P2 + ADP
Compartment: cytosol
Catalysed by: Homologues of 2-PGK, obsolete 2-phosphoglycerate kinase activity (EC 2.7.2)
Where:
  I(3,4)P2 = 1D-myo-inositol 3,4-bisphosphate
  Homologues of 2-PGK = any of AuLcomp81872_c0_seq1, AuLcomp82002_c0_seq1

Reaction 5: Conversion of Inositol-3P into Myo-Inositol
I3P + H2O -> Ins + Pi
Compartment: cytosol
Catalysed by: Homologues of IMP-1, inositol monophosphate 1-phosphatase activity (EC 3.1.3.25)
Where:
  Ins = myo-inositol
  Homologues of IMP-1 = any of AuLcomp20714_c0_seq1, AuLcomp5351_c0_seq1, AuLcomp5355_c0_seq1

Members (21): AuLcomp19580_c0_seq1, AuLcomp19580_c0_seq2, AuLcomp19580_c0_seq3, AuLcomp19581_c0_seq1, AuLcomp19581_c0_seq2, AuLcomp19581_c0_seq3, AuLcomp19581_c0_seq4, AuLcomp20714_c0_seq1, AuLcomp2498_c0_seq1, AuLcomp2499_c0_seq1, AuLcomp26967_c0_seq1, AuLcomp26969_c0_seq1, AuLcomp5351_c0_seq1, AuLcomp5355_c0_seq1, AuLcomp76567_c0_seq1, AuLcomp76678_c0_seq1, AuLcomp81872_c0_seq1, AuLcomp82002_c0_seq1, AuLcomp9593_c0_seq1, AuLcomp9593_c0_seq2, AuLcomp9594_c0_seq1

Pathway: Phytic acid biosynthesis (lipid-independent)
Plant Reactome R-OAU-1119434; GO: obsolete myo-inositol hexakisphosphate biosynthetic process, lipid-independent (GO:0033548)

Part of: Phytic acid biosynthesis